# Ubiquinone and other terpenoid-quinone biosynthesis - Sutterella wadsworthensis
KEGG pathway sws00130
Organism: Sutterella wadsworthensis (Prokaryotes > Bacteria > Betaproteobacteria > Sutterella)
The steps and any description are KEGG's general ones. This genome's genes are matched to them by orthology.
Class: Metabolism > Metabolism of cofactors and vitamins

Ubiquinone (UQ), also called coenzyme Q, and plastoquinone (PQ) are electron carriers in oxidative phosphorylation and photosynthesis, respectively. The quinoid nucleus of ubiquinone is derived from the shikimate pathway; 4-hydroxybenzoate is directly formed from chorismate in bacteria, while it can be formed from either chorismate or tyrosine in yeast. The following biosynthesis of terpenoid moiety involves reactions of prenylation, decarboxylation, and three hydroxylations alternating with three methylations. The order of these reactions are somewhat different between bacteria and yeast. Phylloquinone (vitamin K1), menaquinone (vitamin K2), and tocopherol (vitamin E) are fat-soluble vitamins. Phylloquinone is a compound present in all photosynthetic plants serving as a cofactor for photosystem I-mediated electron transport. Menaquinone is an obligatory component of the electron-transfer pathway in bacteria.

## Reactions
* 2-Succinylbenzoate => 2-Succinylbenzoyl-CoA. ATP + 2-Succinylbenzoate + CoA <=> AMP + Diphosphate + 2-Succinylbenzoyl-CoA (R04030, EC 6.2.1.26). Catalysed by o-succinylbenzoate---CoA ligase: I6J16_04260.
* 2-Succinylbenzoyl-CoA <=> 1,4-Dihydroxy-2-naphthoyl-CoA. 2-Succinylbenzoyl-CoA <=> 1,4-Dihydroxy-2-naphthoyl-CoA + H2O (R07263, EC 4.1.3.36). Catalysed by naphthoate synthase: menB (I6J16_04265).
* 2-Methoxy-6-all-trans-polyprenyl-1,4-benzoquinol => 5-Methoxy-2-methyl-3-(all-trans-polyprenyl)benzene-1,4-diol. S-Adenosyl-L-methionine + 2-Methoxy-6-all-trans-polyprenyl-1,4-benzoquinol <=> S-Adenosyl-L-homocysteine + 5-Methoxy-2-methyl-3-(all-trans-polyprenyl)benzene-1,4-diol (R09737, EC 2.1.1.201). Catalysed by demethylmenaquinone methyltransferase / 2-methoxy-6-polyprenyl-1,4-benzoquinol methylase: ubiE (I6J16_10375).
* 1,4-Dihydroxy-2-naphthoate + all-trans-Polyprenyl diphosphate => Demethylmenaquinol. all-trans-Polyprenyl diphosphate + 1,4-Dihydroxy-2-naphthoate <=> Demethylmenaquinol + Diphosphate + CO2 (R10757, EC 2.5.1.74). Catalysed by 1,4-dihydroxy-2-naphthoate polyprenyltransferase: menA (I6J16_10570).
* Demethylmenaquinol => Menaquinol. Demethylmenaquinol + S-Adenosyl-L-methionine <=> Menaquinol + S-Adenosyl-L-homocysteine (R09736, EC 2.1.1.163). Catalysed by demethylmenaquinone methyltransferase / 2-methoxy-6-polyprenyl-1,4-benzoquinol methylase: ubiE.
* Phylloquinone => Phylloquinol. Phylloquinone + NADH + H+ <=> Phylloquinol + NAD+ (R03816, EC 1.6.5.2). Catalysed by NAD(P)H dehydrogenase (quinone): I6J16_04045, I6J16_11360.
* Menaquinone => Menaquinol. Menaquinone + H+ + NADH <=> Menaquinol + NAD+ (R02964, EC 1.6.5.2). Catalysed by NAD(P)H dehydrogenase (quinone): I6J16_04045, I6J16_11360.
* 4-Hydroxybenzoyl-CoA => 4-Hydroxybenzoate. 4-Hydroxybenzoyl-CoA + H2O <=> 4-Hydroxybenzoate + CoA (R01301, EC 3.1.2.23). Catalysed by 4-hydroxybenzoyl-CoA thioesterase: I6J16_11940.
* 2-Polyprenyl-6-methoxy-1,4-benzoquinone + S-Adenosyl-L-methionine <=> 2-Polyprenyl-3-methyl-6-methoxy-1,4-benzoquinone + S-Adenosyl-L-homocysteine (R08774). Catalysed by demethylmenaquinone methyltransferase / 2-methoxy-6-polyprenyl-1,4-benzoquinol methylase: ubiE.
